Organism: Teredinibacter turnerae T7901. Proteins placed by automatic annotation (unreviewed entries).

Member. Genes: TERTU_1510 (C5BT85)
  apo-[peptidyl-carrier protein] + CoA = holo-[peptidyl-carrier protein] + adenosine 3',5'-bisphosphate + H(+) [RHEA:46228]
  apo-[aryl-carrier protein] + CoA = holo-[aryl-carrier protein] + adenosine 3',5'-bisphosphate + H(+) [RHEA:48404]

Pathway: enterobactin biosynthesis (siderophore biosynthesis) in Teredinibacter turnerae T7901.
